# Shigellosis - Rahnella sikkimica
KEGG pathway rox05131
Organism: Rahnella sikkimica (Prokaryotes > Bacteria > Enterobacteria > Rahnella)
The steps and any description are KEGG's general ones. This genome's genes are matched to them by orthology.
Class: Human Diseases > Infectious disease: bacterial

Shigellosis, or bacillary dysentery, is an intestinal infection caused by Shigella, a genus of enterobacteria. Shigella are potential food-borne pathogens that are capable of colonizing the intestinal epithelium by exploiting epithelial-cell functions and circumventing the host innate immune response. During basolateral entry into the host-cell cytoplasm, Shigella deliver a subset of effectors into the host cells through the type III secretion system. The effectors induce membrane ruffling through the stimulation of the Rac1-WAVE-Arp2/3 pathway, enabling bacterial entry into the epithelial cells. During multiplication within the cells, Shigella secrete another subset of effectors. VirG induces actin polymerization at one pole of the bacteria, allowing the bacteria to spread intracellularly and to infect adjacent cells. OspF, OspG and IpaH(9.8) downregulate the production of proinflammatory cytokines such as IL-8, helping bacteria circumvent the innate immune response.

## Genes
  BV494_06965: flagellin [K02406]
  BV494_00135: oxidoreductase [K07345]
  BV494_00155: fimbrial protein [K07345]
  BV494_07610: fimbrial protein [K07345]
  BV494_15450: fimbrial protein [K07345]
  BV494_22115: fimbrial protein [K07345]
